Pathway: Ether lipid metabolism - Cutaneotrichosporon cavernicola
KEGG pathway ccac00565
Organism: Cutaneotrichosporon cavernicola (Eukaryotes > Fungi > Basidiomycetes > Tremellomycetes)
Projected from a reference pathway through KEGG orthologs, so not all of it need apply to this organism.
Class: Metabolism > Lipid metabolism

[Reactions]
  O-1-Alk-1-enyl-2-acyl-sn-glycero-3-phosphoethanolamine => 1-(1-Alkenyl)-sn-glycero-3-phosphoethanolamine. O-1-Alk-1-enyl-2-acyl-sn-glycero-3-phosphoethanolamine + H2O <=> 1-(1-Alkenyl)-sn-glycero-3-phosphoethanolamine + Carboxylate (R07379, EC 3.1.1.4). Catalysed by secretory phospholipase A2: CcaverHIS019_0600240 (CcaHIS019_0600240).
  O-1-Alk-1-enyl-2-acyl-sn-glycero-3-phosphoethanolamine <=> 1-Alkenyl-2-acylglycerol. O-1-Alk-1-enyl-2-acyl-sn-glycero-3-phosphoethanolamine + CMP <=> 1-Alkenyl-2-acylglycerol + CDP-ethanolamine (R07384, EC 2.7.8.1). Catalysed by ethanolaminephosphotransferase: CcaverHIS019_0109870 (CcaHIS019_0109870).
  O-1-Alk-1-enyl-2-acyl-sn-glycero-3-phosphoethanolamine => 2-Acyl-1-(1-alkenyl)-sn-glycero-3-phosphate. O-1-Alk-1-enyl-2-acyl-sn-glycero-3-phosphoethanolamine + H2O <=> 2-Acyl-1-(1-alkenyl)-sn-glycero-3-phosphate + Ethanolamine (R07385, EC 3.1.4.4). Catalysed by phospholipase D1/2: SPO14 (CcaHIS019_0301710), CcaverHIS019_0311940 (CcaHIS019_0311940).
  2-Acetyl-1-alkyl-sn-glycero-3-phosphocholine => 1-Organyl-2-lyso-sn-glycero-3-phosphocholine. 2-Acetyl-1-alkyl-sn-glycero-3-phosphocholine + H2O <=> 1-Organyl-2-lyso-sn-glycero-3-phosphocholine + Acetate (R04452, EC 3.1.1.47). Catalysed by platelet-activating factor acetylhydrolase: CcaverHIS019_0101980 (CcaHIS019_0101980), CcaverHIS019_0608550 (CcaHIS019_0608550); platelet-activating factor acetylhydrolase IB subunit alpha: LIS1 (CcaHIS019_0606200).
  1-Organyl-2-lyso-sn-glycero-3-phosphocholine => 2-Acetyl-1-alkyl-sn-glycero-3-phosphocholine. Acetyl-CoA + 1-Organyl-2-lyso-sn-glycero-3-phosphocholine <=> CoA + 2-Acetyl-1-alkyl-sn-glycero-3-phosphocholine (R03437, EC 2.3.1.67). Catalysed by lysophospholipid acyltransferase: ale1 (CcaHIS019_0608290).
  1-Radyl-2-acyl-sn-glycero-3-phosphocholine => 1-Organyl-2-lyso-sn-glycero-3-phosphocholine. 1-Radyl-2-acyl-sn-glycero-3-phosphocholine + H2O <=> 1-Organyl-2-lyso-sn-glycero-3-phosphocholine + Carboxylate (R07387, EC 3.1.1.4). Catalysed by secretory phospholipase A2: CcaverHIS019_0600240.
  1-Alkyl-2-acylglycerol => 1-Alkyl-2-acylglycerophosphoethanolamine. CDP-ethanolamine + 1-Alkyl-2-acylglycerol <=> CMP + 1-Alkyl-2-acylglycerophosphoethanolamine (R06364, EC 2.7.8.1). Catalysed by ethanolaminephosphotransferase: CcaverHIS019_0109870.
